Organism: Stackebrandtia albiflava. Proteins placed by automatic annotation (unreviewed entries).

Member: coproporphyrinogen III oxidase (coproporphyrin-forming) (EC 1.3.3.15). Genes: LX16_0935 (A0A562VBH4)
  coproporphyrinogen III + 3 O2 = coproporphyrin III + 3 H2O2 [RHEA:43436]
Member: coproporphyrin ferrochelatase (EC 4.99.1.9). Genes: cpfC (LX16_1948, A0A562VEH1)
  Fe-coproporphyrin III + 2 H(+) = coproporphyrin III + Fe(2+) [RHEA:49572]

Pathway: protoheme biosynthesis (porphyrin-containing compound metabolism) in Stackebrandtia albiflava.
